A KEGG organism pathway
Organism: Exiguobacterium sibiricum (Prokaryotes > Bacteria > Bacilli > Exiguobacterium)
Derived from the reference map by orthology, which does not show that the pathway is active here.

## Reactions
  Pyruvate => (S)-2-Acetolactate. (S)-2-Acetolactate + CO2 <=> 2 Pyruvate (R00226, EC 2.2.1.6). Catalysed by acetolactate synthase I/II/III large subunit: Exig_0262, Exig_2261.
  3-Methyl-2-oxobutanoic acid => L-Valine. L-Valine + 2-Oxoglutarate <=> 3-Methyl-2-oxobutanoic acid + L-Glutamate (R01214, EC 2.6.1.42). Catalysed by branched-chain amino acid aminotransferase: Exig_0490.
  2-Oxobutanoate => (S)-2-Aceto-2-hydroxybutanoate. Pyruvate + 2-Oxobutanoate <=> (S)-2-Aceto-2-hydroxybutanoate + CO2 (R08648, EC 2.2.1.6). Catalysed by acetolactate synthase I/II/III large subunit: Exig_0262, Exig_2261.
  (S)-3-Methyl-2-oxopentanoic acid => L-Isoleucine. L-Isoleucine + 2-Oxoglutarate <=> (S)-3-Methyl-2-oxopentanoic acid + L-Glutamate (R02199, EC 2.6.1.42). Catalysed by branched-chain amino acid aminotransferase: Exig_0490.
  3-Methyl-2-oxobutanoic acid => L-Valine. L-Valine + H2O + NAD+ <=> 3-Methyl-2-oxobutanoic acid + Ammonia + NADH + H+ (R01434, EC 1.4.1.9). Catalysed by leucine dehydrogenase: Exig_0916.
  (S)-3-Methyl-2-oxopentanoic acid => L-Isoleucine. L-Isoleucine + NAD+ + H2O <=> (S)-3-Methyl-2-oxopentanoic acid + Ammonia + NADH + H+ (R02196, EC 1.4.1.9). Catalysed by leucine dehydrogenase: Exig_0916.
  L-Leucine <=> 4-Methyl-2-oxopentanoate. L-Leucine + H2O + NAD+ <=> 4-Methyl-2-oxopentanoate + Ammonia + NADH + H+ (R01088, EC 1.4.1.9). Catalysed by leucine dehydrogenase: Exig_0916.
  L-Leucine <=> 4-Methyl-2-oxopentanoate. L-Leucine + 2-Oxoglutarate <=> 4-Methyl-2-oxopentanoate + L-Glutamate (R01090, EC 2.6.1.42). Catalysed by branched-chain amino acid aminotransferase: Exig_0490.

Name of this pathway: Valine, leucine and isoleucine biosynthesis - Exiguobacterium sibiricum
KEGG pathway esi00290
Class: Metabolism > Amino acid metabolism
